A KEGG organism pathway
Organism: Rhinopithecus bieti (black snub-nosed monkey) (Eukaryotes > Animals > Mammals > Primates)
Derived from the reference map by orthology, which does not show that the pathway is active here.

[Interactions and regulation (reference wiring, genes placed by orthology)]
  Key: -> activation, -| inhibition, => induced expression, =| repressed expression, --- binding, -+- dissociation, ..> indirect effect, -/- lost interaction, ... state change.
  SP1 --- ZBTB17
  CEBPA => PER2
  LYL1 --- TCF3
  SPI1 => CD14; ITGAM; FCGR1A
  RXRA/RXRB/RXRG --- PPARG
  SIN3A --- NCOR1
  NFKBIZ --- NFKB1/RELA

[Genes]
  HPGD (108534045): 15-hydroxyprostaglandin dehydrogenase [NAD(+)] isoform X1 [K00069; EC 1.1.1.141]
  FUT8 (108542431): alpha-(1,6)-fucosyltransferase isoform X1 [K00717; EC 2.4.1.68]
  ELANE (108537896): neutrophil elastase [K01327; EC 3.4.21.37]
  PLAT (108540718): tissue-type plasminogen activator [K01343; EC 3.4.21.68]
  PLAU (108516897): urokinase-type plasminogen activator isoform X1 [K01348; EC 3.4.21.73]
  GZMB (108515190): granzyme B isoform X1 [K01353; EC 3.4.21.79]
  MMP3 (108514072): stromelysin-1 [K01394; EC 3.4.24.17]
  MMP9 (108533326): matrix metalloproteinase-9 [K01403; EC 3.4.24.35]
  WNT16 (108518499): protein Wnt-16 isoform X1 [K01558]
  BAX (108523624): apoptosis regulator BAX isoform X1 [K02159]
  BCL2A1 (108538660): bcl-2-related protein A1 isoform X1 [K02162]
  CDK9 (108542729): cyclin-dependent kinase 9 [K02211; EC 2.7.11.22, 2.7.11.23]
  NFKB1 (108532817): nuclear factor NF-kappa-B p105 subunit isoform X1 [K02580]
  NGFR (108516504): tumor necrosis factor receptor superfamily member 16 [K02583]
  PER2 (108531921): period circadian protein homolog 2 isoform X1 [K02633]
  CD40 (108533323): tumor necrosis factor receptor superfamily member 5 isoform X1 [K03160]
  TRAF1 (108537107): TNF receptor-associated factor 1 isoform X1 [K03172]
  NTRK1 (108515538): high affinity nerve growth factor receptor isoform X1 [K03176; EC 2.7.10.1]
  ETV6 (108523787): transcription factor ETV6 isoform X1 [K03211]
  ETV7 (108528331): transcription factor ETV7 isoform X1 [K03211]
  POLK (108513078): LOW QUALITY PROTEIN: DNA polymerase kappa [K03511; EC 2.7.7.7]
  PDGFA (108542315): LOW QUALITY PROTEIN: platelet-derived growth factor subunit A [K04359]
  ELK4 (108535167): ETS domain-containing protein Elk-4 [K04376]
  MYC (108528761): myc proto-oncogene protein [K04377]
  IL1R2 (108524092): interleukin-1 receptor type 2 isoform X1 [K04387]
  TGFBR2 (108516558): TGF-beta receptor type-2 [K04388; EC 2.7.11.30]
  CD14 (108530826): monocyte differentiation antigen CD14 [K04391]
  GADD45B (108531451): growth arrest and DNA damage-inducible protein GADD45 beta [K04402]
  GADD45A (108532870): growth arrest and DNA damage-inducible protein GADD45 alpha [K04402]
  GADD45G (108538612): growth arrest and DNA damage-inducible protein GADD45 gamma [K04402]
  TP53 (108514363): cellular tumor antigen p53 isoform X1 [K04451]
  DDIT3 (108519685): DNA damage-inducible transcript 3 protein isoform X1 [K04452]
  MAX (108542424): protein max isoform X1 [K04453]
  MEF2C (108541059): myocyte-specific enhancer factor 2C isoform X1 [K04454]
  BCL2L1 (108524131): bcl-2-like protein 1 isoform X1 [K04570]
  NCOR1 (108522162): LOW QUALITY PROTEIN: nuclear receptor corepressor 1 [K04650]
  SMAD1 (108535489): mothers against decapentaplegic homolog 1 [K04676]
  SP1 (108521535): transcription factor Sp1 [K04684]
  ATM (108517380): LOW QUALITY PROTEIN: serine-protein kinase ATM [K04728; EC 2.7.11.1]
  RELA (108543519): transcription factor p65 [K04735]
  IL3 (108521978): interleukin-3 [K04736]
  IL2RB (108512733): interleukin-2 receptor subunit beta isoform X1 [K05069]
  IGF1R (108538668): insulin-like growth factor 1 receptor isoform X1 [K05087; EC 2.7.10.1]
  CSF1R (108532049): macrophage colony-stimulating factor 1 receptor [K05090; EC 2.7.10.1]
  FLT3 (108512945): receptor-type tyrosine-protein kinase FLT3 isoform X1 [K05092; EC 2.7.10.1]
  FLT1 (108512923): vascular endothelial growth factor receptor 1 isoform X1 [K05096; EC 2.7.10.1]
  MET (108528695): LOW QUALITY PROTEIN: hepatocyte growth factor receptor [K05099; EC 2.7.10.1]
  108528828: LOW QUALITY PROTEIN: glutamate receptor 3-like [K05199]
  108516716: theta defensin subunit C [K05230]
  108516722: neutrophil defensin 1 [K05230]
  108516723: theta defensin subunit A [K05230]
  DEFA6 (108520649): defensin-6-like [K05230]
  108524614: defensin-7 [K05230]
  108525723: neutrophil defensin 4 [K05230]
  IL6 (108529326): interleukin-6 isoform X1 [K05405]
  CD86 (108541474): T-lymphocyte activation antigen CD86 isoform X1 [K05413]
  CSF2 (108521977): granulocyte-macrophage colony-stimulating factor [K05427]
  IGF1 (108543134): insulin-like growth factor I isoform X1 [K05459]
  PTK2 (108544148): focal adhesion kinase 1 [K05725; EC 2.7.10.2]
  PTCRA (108533485): pre T-cell antigen receptor alpha isoform X1 [K06056]
  HDAC2 (108512070): histone deacetylase 2 isoform X1 [K06067; EC 3.5.1.98]
  HDAC1 (108524017): histone deacetylase 1 [K06067; EC 3.5.1.98]
  108527145: histone deacetylase 1-like isoform X1 [K06067; EC 3.5.1.98]
  ITGAM (108528119): integrin alpha-M isoform X1 [K06461]
  FCGR1A (108538696): high affinity immunoglobulin gamma Fc receptor I isoform X1 [K06498]
  PROM1 (108531738): LOW QUALITY PROTEIN: prominin-1 [K06532]
  TSPAN7 (108517164): tetraspanin-7 [K06571]
  ITGB7 (108521588): integrin beta-7 [K06590]
  CDKN2C (108531808): cyclin-dependent kinase 4 inhibitor C [K06622]
  CDKN1B (108530341): cyclin-dependent kinase inhibitor 1B [K06624]
  CDKN1A (108528336): LOW QUALITY PROTEIN: cyclin-dependent kinase inhibitor 1 [K06625]
  CCNA2 (108515587): cyclin-A2 [K06627]
  CCNA1 (108516606): cyclin-A1 isoform X1 [K06627]
  MDM2 (108532254): E3 ubiquitin-protein ligase Mdm2 isoform X1 [K06643; EC 2.3.2.27]
  108535938: LOW QUALITY PROTEIN: E3 ubiquitin-protein ligase Mdm2-like [K06643; EC 2.3.2.27]
  108511997: immunoglobulin heavy chain [K06856]
  108512001: immunoglobulin heavy chain [K06856]
  108519975: immunoglobulin heavy chain [K06856]
  108519976: immunoglobulin heavy chain [K06856]
  108519983: immunoglobulin heavy chain [K06856]
  108519992: immunoglobulin heavy chain [K06856]
  108520828: immunoglobulin heavy chain [K06856]
  108522153: immunoglobulin heavy chain [K06856]
  108524775: immunoglobulin heavy chain [K06856]
  FOXO1 (108514115): forkhead box protein O1 [K07201]
  HHEX (108532594): hematopoietically-expressed homeobox protein HHEX [K08024]
  RUNX1 (108536870): runt-related transcription factor 1 isoform X1 [K08367]
  RXRA (108513168): retinoic acid receptor RXR-alpha isoform X1 [K08524]
  RXRB (108540287): retinoic acid receptor RXR-beta isoform X1 [K08525]
  RXRG (108538378): retinoic acid receptor RXR-gamma isoform X1 [K08526]
  RARA (108534716): retinoic acid receptor alpha isoform X1 [K08527]
  PPARG (108517991): peroxisome proliferator-activated receptor gamma [K08530]
  NR4A3 (108537181): nuclear receptor subfamily 4 group A member 3 [K08559]
  CDK14 (108544284): cyclin-dependent kinase 14 isoform X1 [K08821; EC 2.7.11.22]
  BMP2K (108532502): BMP-2-inducible protein kinase [K08854; EC 2.7.11.1]
  108517893: transcription factor Maf [K09035]
  MAF (108535018): transcription factor Maf [K09035]
  ATF1 (108541998): cyclic AMP-dependent transcription factor ATF-1 isoform X1 [K09053]
  CEBPA (108517258): CCAAT/enhancer-binding protein alpha [K09055]
  TCF3 (108530243): transcription factor E2-alpha isoform X1 [K09063]
  TFE3 (108539574): transcription factor E3 isoform X1 [K09105]
  MYCN (108529226): N-myc proto-oncogene protein [K09109]
  KMT2A (108536375): LOW QUALITY PROTEIN: histone-lysine N-methyltransferase 2A [K09186; EC 2.1.1.354]
  WT1 (108513839): Wilms tumor protein isoform X1 [K09234]
  REL (108513344): proto-oncogene c-Rel isoform X1 [K09254]
  RUNX2 (108533434): runt-related transcription factor 2 isoform X1 [K09278]
  HMGA2 (108529347): high mobility group protein HMGI-C [K09283]
  PAX8 (108541813): paired box protein Pax-8 isoform X1 [K09293]
  ZEB1 (108515924): zinc finger E-box-binding homeobox 1 isoform X1 [K09299]
  TLX1 (108515153): LOW QUALITY PROTEIN: T-cell leukemia homeobox protein 1 [K09340]
  PBX1 (108538376): pre-B-cell leukemia transcription factor 1 isoform X1 [K09355]
  PAX7 (108515282): paired box protein Pax-7 isoform X1 [K09381]
  PAX3 (108532649): paired box protein Pax-3 isoform X1 [K09381]
  PAX5 (108542575): paired box protein Pax-5 isoform X1 [K09383]
  ETV1 (108544459): ETS translocation variant 1 isoform X1 [K09431]
  ERG (108535003): transcriptional regulator ERG isoform X1 [K09435]
  FLI1 (108529086): Friend leukemia integration 1 transcription factor [K09436]
  FEV (108518410): protein FEV [K09437]
  SPI1 (108516316): transcription factor PU.1 isoform X1 [K09438]
  MITF (108523547): microphthalmia-associated transcription factor isoform X1 [K09455]
  TMPRSS2 (108534725): transmembrane protease serine 2 isoform X1 [K09633; EC 3.4.21.122]
  CXCL8 (108523449): interleukin-8 [K10030]
  CEBPB (108525077): CCAAT/enhancer-binding protein beta [K10048]
  CEBPE (108523557): CCAAT/enhancer-binding protein epsilon [K10051]
  RUNX1T1 (108512203): CBFA2/RNUX1 translocation partner 1 [K10053]
  PML (108524152): protein PML isoform X1 [K10054; EC 2.3.2.-]
  ZBTB16 (108536425): zinc finger and BTB domain-containing protein 16 isoform X1 [K10055]
  JUP (108534727): junction plakoglobin [K10056]
  IGFBP3 (108534795): insulin-like growth factor-binding protein 3 isoform X1 [K10138]
  DDB2 (108521962): DNA damage-binding protein 2 [K10140]
  CCND2 (108536489): G1/S-specific cyclin-D2 [K10151]
  ZBTB17 (108524262): zinc finger and BTB domain-containing protein 17 isoform X1 [K10500]
  MPO (108521655): myeloperoxidase isoform X1 [K10789; EC 1.11.2.2]
  108513389: uncharacterized protein LOC108513389 [K11253]
  108513404: histone H3.1 [K11253]
  H3C2 (108513406): histone H3.1 [K11253]
  H3C1 (108513438): histone H3.1 [K11253]
  108516247: histone H3.3-like [K11253]
  108516755: histone H3.3 [K11253]
  108520771: uncharacterized protein LOC108520771 [K11253]
  108520774: uncharacterized protein LOC108520774 [K11253]
  108523834: histone H3.3C-like [K11253]
  108523934: histone H3-like [K11253]
  108524721: histone H3.3-like [K11253]
  108530030: histone H3.3-like [K11253]
  108535899: histone H3.3-like [K11253]
  H3-4 (108536804): histone H3.1 [K11253]
  H3-3B (108537360): histone H3.3 [K11253]
  108538697: histone H3 [K11253]
  H3-3A (108538754): histone H3.3 [K11253]
  108540117: histone H3-like centromeric protein CSE4 [K11253]
  108540161: histone H3.1 [K11253]
  108540645: histone H3.3-like [K11253]
  108543823: histone H3.3-like [K11253]
  SUPT3H (108533436): transcription initiation protein SPT3 homolog isoform X1 [K11313]
  DOT1L (108531435): LOW QUALITY PROTEIN: histone-lysine N-methyltransferase, H3 lysine-79 specific [K11427; EC 2.1.1.360]
  JMJD1C (108533158): probable JmjC domain-containing histone demethylation protein 2C isoform X1 [K11449; EC 1.14.11.-]
  SIN3A (108516998): paired amphipathic helix protein Sin3a [K11644]
  DDX5 (108536250): probable ATP-dependent RNA helicase DDX5 [K12823; EC 5.6.2.7]
  FUS (108528462): RNA-binding protein FUS isoform X1 [K13098]
  PRCC (108515528): LOW QUALITY PROTEIN: proline-rich protein PRCC [K13105]
  EWSR1 (108517544): RNA-binding protein EWS [K13209]
  BAK1 (108516259): bcl-2 homologous antagonist/killer [K14021]
  NFKBIZ (108527957): NF-kappa-B inhibitor zeta isoform X1 [K14242]
  TAF15 (108541454): TATA-binding protein-associated factor 2N isoform X1 [K14651]
  MEN1 (108542951): menin isoform X1 [K14970]
  AFF1 (108520619): AF4\/FMR2 family member 1 isoform X1 [K15184]
  MLLT1 (108526228): LOW QUALITY PROTEIN: protein ENL [K15187]
  MLLT3 (108538563): protein AF-9 [K15187]
  CCNT2 (108539587): cyclin-T2 [K15188]
  CCNT1 (108543958): cyclin-T1 [K15188]
  SLC45A3 (108535166): solute carrier family 45, member 3 [K15379]
  ARNT2 (108538650): aryl hydrocarbon receptor nuclear translocator 2 isoform X1 [K15589]
  108523884: LOW QUALITY PROTEIN: ETS translocation variant 4-like [K15592]
  ETV4 (108542693): LOW QUALITY PROTEIN: ETS translocation variant 4 [K15592]
  ETV5 (108525487): ETS translocation variant 5 [K15593]
  LYL1 (108544106): protein lyl-1 [K15604]
  KLF3 (108536766): Krueppel-like factor 3 isoform X1 [K15605]
  TLX3 (108513594): T-cell leukemia homeobox protein 3 [K15607]
  PBX3 (108531348): pre-B-cell leukemia transcription factor 3 isoform X1 [K15610]
  LMO2 (108513837): rhombotin-2 [K15612]
  108540808: homeobox protein Meis1 [K15613]
  SIX1 (108520171): homeobox protein SIX1 [K15614]
  SIX4 (108520170): homeobox protein SIX4 isoform X1 [K15615]
  EYA1 (108530075): eyes absent homolog 1 [K15616; EC 3.1.3.48]
  LDB1 (108515133): LIM domain-binding protein 1 [K15617]
  BCL6 (108530467): B-cell lymphoma 6 protein [K15618]
  SPINT1 (108523426): kunitz-type protease inhibitor 1 isoform X1 [K15619]
  BAIAP3 (108519422): BAI1-associated protein 3 [K15621]
  MLF1 (108541086): myeloid leukemia factor 1 [K15622]
  SS18 (108520542): protein SSXT isoform X1 [K15623]
  SS18L1 (108535263): calcium-responsive transactivator isoform X1 [K15623]
  NUPR1 (108523677): nuclear protein 1 isoform X1 [K15626]
  ASPSCR1 (108534098): tether containing UBX domain for GLUT4 [K15627]
  BIRC2 (108514076): baculoviral IAP repeat-containing protein 2 isoform X1 [K16060]
  BIRC3 (108514077): baculoviral IAP repeat-containing protein 3 [K16060]
  HOXA10 (108535449): homeobox protein Hox-A10 [K17443]
  ID2 (108516070): DNA-binding protein inhibitor ID-2 [K17693]
  DUSP6 (108524461): dual specificity protein phosphatase 6 [K21946; EC 3.1.3.16, 3.1.3.48]
  HOXA9 (108535450): homeobox protein Hox-A9 [K21950]
  HOXA11 (108535451): homeobox protein Hox-A11 [K21951]
  BCL11B (108519069): B-cell lymphoma/leukemia 11B [K22046]

The pathway described above: Transcriptional misregulation in cancer - Rhinopithecus bieti (black snub-nosed monkey)
KEGG pathway rbb05202
Class: Human Diseases > Cancer: overview
